# Aminoacyl-tRNA biosynthesis - Variovorax paradoxus B4
KEGG pathway vpd00970
Organism: Variovorax paradoxus B4 (Prokaryotes > Bacteria > Betaproteobacteria > Variovorax)
Derived from the reference map by orthology, which does not show that the pathway is active here.
Class: Genetic Information Processing > Translation

Reactions
- L-Tyrosine => L-Tyrosyl-tRNA(Tyr). ATP + L-Tyrosine + tRNA(Tyr) <=> AMP + Diphosphate + L-Tyrosyl-tRNA(Tyr) (R02918, EC 6.1.1.1). Catalysed by tyrosyl-tRNA synthetase: tyrS (VAPA_1c48240).
- L-Alanine => L-Alanyl-tRNA. ATP + L-Alanine + tRNA(Ala) <=> AMP + Diphosphate + L-Alanyl-tRNA (R03038, EC 6.1.1.7). Catalysed by alanyl-tRNA synthetase: alaS (VAPA_1c32630).
- L-Arginine => L-Arginyl-tRNA(Arg). ATP + L-Arginine + tRNA(Arg) <=> AMP + Diphosphate + L-Arginyl-tRNA(Arg) (R03646, EC 6.1.1.19). Catalysed by arginyl-tRNA synthetase: argS (VAPA_1c05410).
- L-Asparaginyl-tRNA(Asn) => L-Aspartyl-tRNA(Asn). L-Asparaginyl-tRNA(Asn) + L-Glutamate + Orthophosphate + ADP <=> L-Aspartyl-tRNA(Asn) + L-Glutamine + ATP + H2O (R04212, EC 6.3.5.6). Catalysed by aspartyl-tRNA(Asn)/glutamyl-tRNA(Gln) amidotransferase subunit A: VAPA_1c01170, gatA (VAPA_1c03440), VAPA_1c29540, VAPA_1c45260, VAPA_2c02750, VAPA_2c07090, VAPA_2c08860; aspartyl-tRNA(Asn)/glutamyl-tRNA(Gln) amidotransferase subunit B: gatB (VAPA_1c03430); aspartyl-tRNA(Asn)/glutamyl-tRNA(Gln) amidotransferase subunit C: gatC (VAPA_1c03450).
- L-Cysteine => L-Cysteinyl-tRNA(Cys). ATP + L-Cysteine + tRNA(Cys) <=> AMP + Diphosphate + L-Cysteinyl-tRNA(Cys) (R03650, EC 6.1.1.16). Catalysed by cysteinyl-tRNA synthetase: cysS (VAPA_1c31580).
- L-Glutamine => Glutaminyl-tRNA. ATP + L-Glutamine + tRNA(Gln) <=> AMP + Diphosphate + Glutaminyl-tRNA (R03652, EC 6.1.1.18). Catalysed by glutaminyl-tRNA synthetase: glnS (VAPA_1c37370).
- Glutaminyl-tRNA => L-Glutamyl-tRNA(Gln). Glutaminyl-tRNA + L-Glutamate + Orthophosphate + ADP <=> L-Glutamyl-tRNA(Gln) + L-Glutamine + ATP + H2O (R03905, EC 6.3.5.7). Catalysed by aspartyl-tRNA(Asn)/glutamyl-tRNA(Gln) amidotransferase subunit A: VAPA_1c01170, gatA, VAPA_1c29540, VAPA_1c45260, VAPA_2c02750, VAPA_2c07090, VAPA_2c08860; aspartyl-tRNA(Asn)/glutamyl-tRNA(Gln) amidotransferase subunit B: gatB; aspartyl-tRNA(Asn)/glutamyl-tRNA(Gln) amidotransferase subunit C: gatC.
- Glycine => Glycyl-tRNA(Gly). ATP + Glycine + tRNA(Gly) <=> AMP + Diphosphate + Glycyl-tRNA(Gly) (R03654, EC 6.1.1.14). Catalysed by glycyl-tRNA synthetase alpha chain: glyQ (VAPA_1c48980); glycyl-tRNA synthetase beta chain: glyS (VAPA_1c48970).
- L-Histidine => L-Histidyl-tRNA(His). ATP + L-Histidine + tRNA(His) <=> AMP + Diphosphate + L-Histidyl-tRNA(His) (R03655, EC 6.1.1.21). Catalysed by histidyl-tRNA synthetase: hisS (VAPA_1c23680).
- L-Isoleucine => L-Isoleucyl-tRNA(Ile). ATP + L-Isoleucine + tRNA(Ile) <=> AMP + Diphosphate + L-Isoleucyl-tRNA(Ile) (R03656, EC 6.1.1.5). Catalysed by isoleucyl-tRNA synthetase: ileS (VAPA_1c13350).
- L-Leucine => L-Leucyl-tRNA. ATP + L-Leucine + tRNA(Leu) <=> AMP + Diphosphate + L-Leucyl-tRNA (R03657, EC 6.1.1.4). Catalysed by leucyl-tRNA synthetase: leuS (VAPA_1c05020).
- L-Lysine => L-Lysyl-tRNA. ATP + L-Lysine + tRNA(Lys) <=> AMP + Diphosphate + L-Lysyl-tRNA (R03658, EC 6.1.1.6). Catalysed by lysyl-tRNA synthetase, class II: lysS (VAPA_1c15030).
- L-Methionine => L-Methionyl-tRNA. ATP + L-Methionine + tRNA(Met) <=> AMP + Diphosphate + L-Methionyl-tRNA (R03659, EC 6.1.1.10). Catalysed by methionyl-tRNA synthetase: metG (VAPA_1c42350).
- L-Methionyl-tRNA + 10-Formyltetrahydrofolate <=> Tetrahydrofolate + N-Formylmethionyl-tRNA (R03940, EC 2.1.2.9). Catalysed by methionyl-tRNA formyltransferase: fmt (VAPA_1c53020).
- L-Phenylalanine => L-Phenylalanyl-tRNA(Phe). ATP + L-Phenylalanine + tRNA(Phe) <=> AMP + Diphosphate + L-Phenylalanyl-tRNA(Phe) (R03660, EC 6.1.1.20). Catalysed by phenylalanyl-tRNA synthetase alpha chain: pheS (VAPA_1c19690); phenylalanyl-tRNA synthetase beta chain: pheT (VAPA_1c19700).
- L-Proline => L-Prolyl-tRNA(Pro). ATP + L-Proline + tRNA(Pro) <=> AMP + Diphosphate + L-Prolyl-tRNA(Pro) (R03661, EC 6.1.1.15). Catalysed by prolyl-tRNA synthetase: proS (VAPA_1c43690).
- L-Serine => L-Seryl-tRNA(Ser). ATP + L-Serine + tRNA(Ser) <=> AMP + Diphosphate + L-Seryl-tRNA(Ser) (R03662, EC 6.1.1.11). Catalysed by seryl-tRNA synthetase: serS (VAPA_1c41760).
- L-Threonine => L-Threonyl-tRNA(Thr). ATP + L-Threonine + tRNA(Thr) <=> AMP + Diphosphate + L-Threonyl-tRNA(Thr) (R03663, EC 6.1.1.3). Catalysed by threonyl-tRNA synthetase: thrS (VAPA_1c19650).
- L-Tryptophan => L-Tryptophanyl-tRNA(Trp). ATP + L-Tryptophan + tRNA(Trp) <=> AMP + Diphosphate + L-Tryptophanyl-tRNA(Trp) (R03664, EC 6.1.1.2). Catalysed by tryptophanyl-tRNA synthetase: trpS (VAPA_1c41720).
- L-Valine => L-Valyl-tRNA(Val). ATP + L-Valine + tRNA(Val) <=> AMP + Diphosphate + L-Valyl-tRNA(Val) (R03665, EC 6.1.1.9). Catalysed by valyl-tRNA synthetase: valS (VAPA_1c13730).
- L-Aspartate => L-Aspartyl-tRNA(Asp). tRNA(Asp) + L-Aspartate + ATP <=> L-Aspartyl-tRNA(Asp) + Diphosphate + AMP (R05577, EC 6.1.1.12). Catalysed by aspartyl-tRNA synthetase: aspS (VAPA_1c42770).
- L-Glutamate => L-Glutamyl-tRNA(Glu). tRNA(Glu) + L-Glutamate + ATP <=> L-Glutamyl-tRNA(Glu) + Diphosphate + AMP (R05578, EC 6.1.1.17). Catalysed by glutamyl-tRNA synthetase: gltX (VAPA_1c38870).
- L-Serine => L-Seryl-tRNA(Sec). ATP + L-Serine + tRNA(Sec) <=> AMP + Diphosphate + L-Seryl-tRNA(Sec) (R08218, EC 6.1.1.11). Catalysed by seryl-tRNA synthetase: serS.

Other genes on the map
- trnA1 (VAPA_1c16280): tRNA-Ala [K14218]
- trnA2 (VAPA_1c38860): tRNA-Ala [K14218]
- trnA3 (VAPA_1c49290): tRNA-Ala [K14218]
- trnA4 (VAPA_1c49340): tRNA-Ala [K14218]
- trnR1 (VAPA_1c24390): tRNA-Arg [K14219]
- trnR2 (VAPA_1c45020): tRNA-Arg [K14219]
- trnR3 (VAPA_1c46730): tRNA-Arg [K14219]
- trnR4 (VAPA_1c49990): tRNA-Arg [K14219]
- trnR (VAPA_2c11030): tRNA-Arg [K14219]
- trnN (VAPA_1c25320): tRNA-Asn [K14220]
- trnD (VAPA_1c38840): tRNA-Asp [K14221]
- trnC (VAPA_1c30410): tRNA-Cys [K14222]
- trnQ (VAPA_1c45140): tRNA-Gln [K14223]
- trnE (VAPA_1c38850): tRNA-Glu [K14224]
- trnG1 (VAPA_1c01050): tRNA-Gly [K14225]
- trnG2 (VAPA_1c07320): tRNA-Gly [K14225]
- trnG3 (VAPA_1c30420): tRNA-Gly [K14225]
- trnG4 (VAPA_1c32660): tRNA-Gly [K14225]
- trnH (VAPA_1c18810): tRNA-His [K14226]
- trnH (VAPA_2c11020): tRNA-His [K14226]
- trnI1 (VAPA_1c49300): tRNA-Ile [K14227]
- trnI2 (VAPA_1c49350): tRNA-Ile [K14227]
- trnL1 (VAPA_1c13680): tRNA-Leu [K14228]
- trnL2 (VAPA_1c29590): tRNA-Leu [K14228]
- trnL3 (VAPA_1c30400): tRNA-Leu [K14228]
- trnL4 (VAPA_1c30470): tRNA-Leu [K14228]
- trnL5 (VAPA_1c36190): tRNA-Leu [K14228]
- trnK1 (VAPA_1c16080): tRNA-Lys [K14229]
- trnK2 (VAPA_1c28500): tRNA-Lys [K14229]
- trnM1 (VAPA_1c45030): tRNA-Met [K14230]
- trnM2 (VAPA_1c47930): tRNA-Met [K14230]
- trnM3 (VAPA_1c52350): tRNA-Met [K14230]
- trnF (VAPA_1c07490): tRNA-Phe [K14231]
- trnP1 (VAPA_1c19730): tRNA-Pro [K14232]
- trnP2 (VAPA_1c24420): tRNA-Pro [K14232]
- trnP3 (VAPA_1c43770): tRNA-Pro [K14232]
- trnS1 (VAPA_1c28230): tRNA-Ser [K14233]
- trnS2 (VAPA_1c31530): tRNA-Ser [K14233]
- trnS3 (VAPA_1c41750): tRNA-Ser [K14233]
- trnS4 (VAPA_1c44890): tRNA-Ser [K14233]
- trnT1 (VAPA_1c07330): tRNA-Thr [K14234]
- trnT2 (VAPA_1c12640): tRNA-Thr [K14234]
- trnT3 (VAPA_1c39160): tRNA-Thr [K14234]
- trnW (VAPA_1c07350): tRNA-Trp [K14235]
- trnY (VAPA_1c07310): tRNA-Tyr [K14236]
- trnV1 (VAPA_1c18750): tRNA-Val [K14237]
- trnV2 (VAPA_1c23190): tRNA-Val [K14237]
- trnV3 (VAPA_1c29660): tRNA-Val [K14237]
